Molybdopterin biosynthesis in Amycolatopsis panacis

Class: Cofactor biosynthesis. Proteins placed by automatic annotation (unreviewed entries).

Member: molybdopterin molybdotransferase (EC 2.10.1.1). Genes: D5S19_22685 (A0A419HXT0), D5S19_12625 (A0A419I5M0)
  adenylyl-molybdopterin + molybdate = Mo-molybdopterin + AMP + H(+) [RHEA:35047]
Member: GTP 3',8-cyclase (EC 4.1.99.22). Genes: moaA (D5S19_10190, A0A419I6H4)
  GTP + AH2 + S-adenosyl-L-methionine = (8S)-3',8-cyclo-7,8-dihydroguanosine 5'-triphosphate + 5'-deoxyadenosine + L-methionine + A + H(+) [RHEA:49576]
Member: cyclic pyranopterin monophosphate synthase (EC 4.6.1.17). Genes: moaC (D5S19_10170, A0A419I6Q1)
  (8S)-3',8-cyclo-7,8-dihydroguanosine 5'-triphosphate = cyclic pyranopterin phosphate + diphosphate [RHEA:49580]
Other members. Genes: D5S19_10175 (A0A419I6F4)
